Coenzyme metabolism > tetrapyrrol biosynthesis > 5-aminolevulinic acid formation > glutamyl-tRNA reductase
Brassica napus, MapMan bin assignment (PLAZA 5.0)

Identifier: 7.12.1.2
Parent bin: Coenzyme metabolism > tetrapyrrol biosynthesis > 5-aminolevulinic acid formation

Genes assigned to this bin (12):
A01p25380 A01p28420 A06p08860 A09p18420 A09p65260 C01p31760 C01p31780 C01p31790 C01p36060 C05p10490 C08p49210 C09p22990
